# Fc gamma R-mediated phagocytosis - Arvicanthis niloticus (African grass rat)
KEGG pathway anu04666
Organism: Arvicanthis niloticus (African grass rat) (Eukaryotes > Animals > Mammals > Rodents)
The steps and any description are KEGG's general ones. This genome's genes are matched to them by orthology.
Class: Organismal Systems > Immune system

Phagocytosis plays an essential role in host-defense mechanisms through the uptake and destruction of infectious pathogens. Specialized cell types including macrophages, neutrophils, and monocytes take part in this process in higher organisms. After opsonization with antibodies (IgG), foreign extracellular materials are recognized by Fc gamma receptors. Cross-linking of Fc gamma receptors initiates a variety of signals mediated by tyrosine phosphorylation of multiple proteins, which lead through the actin cytoskeleton rearrangements and membrane remodeling to the formation of phagosomes. Nascent phagosomes undergo a process of maturation that involves fusion with lysosomes. The acquisition of lysosomal proteases and release of reactive oxygen species are crucial for digestion of engulfed materials in phagosomes.

Interactions and regulation (reference wiring, genes placed by orthology):
- Ptprc activates Hck/Lyn by dephosphorylation.
- Hck/Lyn activates Fcgr1a, Fcgr2a, 117712745 [FCGR3] and Gab2 by phosphorylation.
- Gab2 binds Pik3cb group (Pik3cb, Pik3ca, Pik3cd, Pik3r3, Pik3r2, Pik3r1).
- Pik3cb group activates Plcg1/Plcg2 by binding.
- Pik3cb group indirectly activates the complex of Dnm2 + Amph/Bin1.
- Pik3cb group activates Phosphatidylinositol-3,4,5-trisphosphate.
- Phosphatidylinositol-3,4,5-trisphosphate binds Plcg1/Plcg2.
- Phosphatidylinositol-3,4,5-trisphosphate activates Pld1/Pld2 and Akt1/Akt2/Akt3.
- Phosphatidylinositol-3,4,5-trisphosphate indirectly activates Myo10.
- Akt1/Akt2/Akt3 activates Rps6kb1/Rps6kb2.
- Plcg1/Plcg2 activates D-myo-Inositol 1,4,5-trisphosphate and Diacylglycerol.
- Diacylglycerol activates Prkcd/Prkce.
- Prkcd/Prkce inhibits Marcks/Marcksl1 by phosphorylation.
- Prkcd/Prkce activates Raf1 and Pla2g6.
- Raf1 activates Map2k1 by phosphorylation.
- Map2k1 activates Mapk3/Mapk1 by phosphorylation.
- Mapk3/Mapk1 activates Pla2g4c group (Pla2g4c, Pla2g4f, Pla2g4e, Pla2g4d, Pla2g4b, Pla2g4a).
- Pla2g4c group activates Arachidonate.
- Pla2g6 activates Arachidonate.
- Pld1/Pld2 activates Sphk2/Sphk1.
- Pld1/Pld2 activates Phosphatidate.
- Phosphatidate activates Pip5k1c/Pip5k1a/Pip5k1b and Plpp2/Plpp3/Plpp1.
- Plpp2/Plpp3/Plpp1 activates Diacylglycerol.
- Pip5k1c/Pip5k1a/Pip5k1b activates 1-Phosphatidyl-D-myo-inositol 4,5-bisphosphate.
- 1-Phosphatidyl-D-myo-inositol 4,5-bisphosphate binds Scin/117702951 [GSN]/117702952 [GSN] (indirect effect).
- 1-Phosphatidyl-D-myo-inositol 4,5-bisphosphate activates Was.
- Was activates Actr2 group (Actr2, Actr3, Actr3b, Arpc5l, Arpc5, Arpc4, Arpc3, Arpc1a, Arpc1b, Arpc2).
- Sphk2/Sphk1 activates Sphingosine 1-phosphate.
- 117712745 [FCGR3] binds Syk.
- 117712745 [FCGR3] binds Crk/Crkl (indirect effect).
- Syk activates Pik3cb group and Plcg1/Plcg2 by phosphorylation.
- Syk indirectly activates Pld1/Pld2, Arf6 and Vav2/Vav1/Vav3.
- Arf6 activates Pld1/Pld2 and Pip5k1c/Pip5k1a/Pip5k1b.
- Vav2/Vav1/Vav3 activates Rac1/Rac2.
- Vav2/Vav1/Vav3 indirectly activates Cdc42.
- Cdc42 activates the complex of Was + Vasp.
- Rac1/Rac2 activates Pip5k1c/Pip5k1a/Pip5k1b and Pak1.
- Rac1/Rac2 indirectly activates Wasf1/Wasf2/Wasf3 and Arf6.
- Wasf1/Wasf2/Wasf3 activates Actr2 group.
- Pak1 activates Limk1/Limk2 by phosphorylation.
- Limk1/Limk2 inhibits Cfl1 group (Cfl1, Cfl2, 117716582 [CFL], 117723949 [CFL]) by phosphorylation.
- Crk/Crkl activates Dock1 by binding.
- Dock1 activates Rac1/Rac2.
- Fcgr2a binds Syk.
- Fcgr2a binds Crk/Crkl (indirect effect).
- Fcgr1a binds Syk.
- Fcgr1a binds Crk/Crkl (indirect effect).
- Fcgr2b binds Inpp5d/Inppl1.
- Lat binds Pik3cb group.
- Calcium cation activates Prkca/Prkcb/Prkcg and Scin/117702951 [GSN]/117702952 [GSN].
- Prkca/Prkcb/Prkcg activates Pla2g6 and Ncf1.
- Asap3/Asap2/Asap1 activates Arf6.

Genes:
- Pip5k1c (117696504): phosphatidylinositol 4-phosphate 5-kinase type-1 gamma isoform X1 [K00889; EC 2.7.1.68]
- Pip5k1a (117706658): phosphatidylinositol 4-phosphate 5-kinase type-1 alpha isoform X3 [K00889; EC 2.7.1.68]
- Pip5k1b (117711510): phosphatidylinositol 4-phosphate 5-kinase type-1 beta [K00889; EC 2.7.1.68]
- Pip5k1c (143435789): phosphatidylinositol 4-phosphate 5-kinase type-1 gamma isoform X1 [K00889; EC 2.7.1.68]
- Pik3cb (117693421): phosphatidylinositol 4,5-bisphosphate 3-kinase catalytic subunit beta isoform [K00922; EC 2.7.1.153]
- Pik3ca (117706649): phosphatidylinositol 4,5-bisphosphate 3-kinase catalytic subunit alpha isoform [K00922; EC 2.7.1.153]
- Pik3cd (117708986): phosphatidylinositol 4,5-bisphosphate 3-kinase catalytic subunit delta isoform isoform X1 [K00922; EC 2.7.1.153]
- Plpp2 (117696280): phospholipid phosphatase 2 isoform X1 [K01080; EC 3.1.3.4, 3.1.3.113, 3.1.3.114, 3.1.3.115]
- Plpp3 (117708548): phospholipid phosphatase 3 [K01080; EC 3.1.3.4, 3.1.3.113, 3.1.3.114, 3.1.3.115]
- Plpp1 (117723770): phospholipid phosphatase 1 isoform X1 [K01080; EC 3.1.3.4, 3.1.3.113, 3.1.3.114, 3.1.3.115]
- Plpp2 (143435901): phospholipid phosphatase 2 isoform X1 [K01080; EC 3.1.3.4, 3.1.3.113, 3.1.3.114, 3.1.3.115]
- Pld1 (117707206): phospholipase D1 isoform X1 [K01115; EC 3.1.4.4]
- Pld2 (117710877): phospholipase D2 [K01115; EC 3.1.4.4]
- Plcg1 (117703352): 1-phosphatidylinositol 4,5-bisphosphate phosphodiesterase gamma-1 [K01116; EC 3.1.4.11]
- Pik3r3 (117708961): phosphatidylinositol 3-kinase regulatory subunit gamma isoform X1 [K02649]
- Pik3r2 (117721973): phosphatidylinositol 3-kinase regulatory subunit beta isoform X1 [K02649]
- Pik3r1 (117723761): phosphatidylinositol 3-kinase regulatory subunit alpha isoform X2 [K02649]
- Prkca (117709948): protein kinase C alpha type isoform X1 [K02677; EC 2.7.11.13]
- Inpp5d (117722787): phosphatidylinositol 3,4,5-trisphosphate 5-phosphatase 1 isoform X2 [K03084; EC 3.1.3.86]
- Raf1 (117715476): RAF proto-oncogene serine/threonine-protein kinase isoform X2 [K04366; EC 2.7.11.1]
- Map2k1 (117699009): dual specificity mitogen-activated protein kinase kinase 1 [K04368; EC 2.7.12.2]
- Map2k1 (143439404): dual specificity mitogen-activated protein kinase kinase 1 [K04368; EC 2.7.12.2]
- Mapk3 (117693439): mitogen-activated protein kinase 3 [K04371; EC 2.7.11.24]
- Mapk1 (117717711): mitogen-activated protein kinase 1 [K04371; EC 2.7.11.24]
- Rac1 (117697870): ras-related C3 botulinum toxin substrate 1 isoform X1 [K04392]
- Rac1 (143438080): ras-related C3 botulinum toxin substrate 1 isoform X1 [K04392]
- Cdc42 (117708461): cell division control protein 42 homolog isoform X1 [K04393]
- Pak1 (117715539): serine/threonine-protein kinase PAK 1 [K04409; EC 2.7.11.1]
- Crk (117710148): adapter molecule crk isoform X1 [K04438]
- Crkl (117717801): crk-like protein isoform X1 [K04438]
- Akt1 (117697536): RAC-alpha serine/threonine-protein kinase isoform X1 [K04456; EC 2.7.11.1]
- Akt2 (117706636): RAC-beta serine/threonine-protein kinase isoform X1 [K04456; EC 2.7.11.1]
- Akt3 (117721481): RAC-gamma serine/threonine-protein kinase isoform X1 [K04456; EC 2.7.11.1]
- Akt1 (143436721): RAC-alpha serine/threonine-protein kinase [K04456; EC 2.7.11.1]
- Rps6kb1 (117710017): ribosomal protein S6 kinase beta-1 isoform X1 [K04688; EC 2.7.11.1]
- Rps6kb2 (117714029): ribosomal protein S6 kinase beta-2 isoform X1 [K04688; EC 2.7.11.1]
- Sphk2 (117707319): sphingosine kinase 2 [K04718; EC 2.7.1.91]
- Sphk1 (117711591): sphingosine kinase 1 isoform X1 [K04718; EC 2.7.1.91]
- Vav2 (117703912): guanine nucleotide exchange factor VAV2 isoform X1 [K05730]
- Vav1 (117705309): proto-oncogene vav isoform X1 [K05730]
- Vav3 (117707010): guanine nucleotide exchange factor VAV3 isoform X1 [K05730]
- Limk1 (117698263): LIM domain kinase 1 isoform X1 [K05743; EC 2.7.11.1]
- Limk1 (143437874): LIM domain kinase 1 isoform X1 [K05743; EC 2.7.11.1]
- Limk2 (117713026): LIM domain kinase 2 isoform X1 [K05744; EC 2.7.11.1]
- Was (117694799): wiskott-Aldrich syndrome protein [K05747]
- Wasf2 (117708799): wiskott-Aldrich syndrome protein family member 2 isoform X1 [K05748]
- Wasf1 (117724880): wiskott-Aldrich syndrome protein family member 1 isoform X1 [K05753]
- Arpc5l (117703049): actin-related protein 2/3 complex subunit 5-like protein [K05754]
- Arpc5 (117716311): actin-related protein 2/3 complex subunit 5 [K05754]
- Arpc4 (117714669): actin-related protein 2/3 complex subunit 4 [K05755]
- Arpc3 (117697653): actin-related protein 2/3 complex subunit 3 [K05756]
- Arpc3 (143437742): actin-related protein 2\/3 complex subunit 3 [K05756]
- Arpc1a (117697994): actin-related protein 2/3 complex subunit 1A [K05757]
- Arpc1b (117698281): actin-related protein 2/3 complex subunit 1B [K05757]
- Arpc1a (143438109): actin-related protein 2\/3 complex subunit 1A [K05757]
- Arpc1b (143438123): actin-related protein 2\/3 complex subunit 1B [K05757]
- Arpc2 (117705773): actin-related protein 2/3 complex subunit 2 [K05758]
- Cfl1 (117707444): cofilin-1 [K05765]
- 117716582: cofilin-1-like [K05765]
- Cfl2 (117717109): cofilin-2 isoform X1 [K05765]
- 117723949: cofilin-1-like [K05765]
- 117702951: LOW QUALITY PROTEIN: gelsolin-like [K05768]
- 117702952: gelsolin isoform X1 [K05768]
- Scin (117717307): adseverin [K05768]
- Lyn (117698663): tyrosine-protein kinase Lyn isoform X1 [K05854; EC 2.7.10.2]
- Lyn (143438577): tyrosine-protein kinase Lyn isoform X1 [K05854; EC 2.7.10.2]
- Syk (117714378): tyrosine-protein kinase SYK [K05855; EC 2.7.10.2]
- Plcg2 (117723064): 1-phosphatidylinositol 4,5-bisphosphate phosphodiesterase gamma-2 [K05859; EC 3.1.4.11]
- Prkcd (117705965): protein kinase C delta type isoform X1 [K06068; EC 2.7.11.13]
- Wasf3 (117697867): wiskott-Aldrich syndrome protein family member 3 [K06083]
- Wasf3 (143437996): WAS protein family, member 3 [K06083]
- Vasp (117717352): vasodilator-stimulated phosphoprotein isoform X1 [K06274]
- 117712745: low affinity immunoglobulin gamma Fc region receptor IV-like [K06463]
- Fcgr2a (117712636): low affinity immunoglobulin gamma Fc region receptor II-a isoform X1 [K06472]
- Ptprc (117716215): receptor-type tyrosine-protein phosphatase C [K06478; EC 3.1.3.48]
- Fcgr1a (117707525): high affinity immunoglobulin gamma Fc receptor I [K06498]
- Lat (117693614): linker for activation of T-cells family member 1 [K07362]
- Rac2 (117718817): ras-related C3 botulinum toxin substrate 2 [K07860]
- Arf6 (117716950): ADP-ribosylation factor 6 [K07941]
- Ncf1 (117698038): neutrophil cytosol factor 1 isoform X1 [K08011]
- Ncf1 (143437866): neutrophil cytosol factor 1 [K08011]
- Gab2 (117718114): GRB2-associated-binding protein 2 [K08091]
- Hck (117704369): tyrosine-protein kinase HCK [K08893; EC 2.7.10.2]
- Asap3 (117708606): arf-GAP with SH3 domain, ANK repeat and PH domain-containing protein 3 [K12488]
- Asap2 (117717188): arf-GAP with SH3 domain, ANK repeat and PH domain-containing protein 2 isoform X1 [K12488]
- Asap1 (117718528): arf-GAP with SH3 domain, ANK repeat and PH domain-containing protein 1 isoform X1 [K12488]
- Myo10 (117723791): unconventional myosin-X isoform X1 [K12559]
- Fcgr2b (117712635): low affinity immunoglobulin gamma Fc region receptor II-b isoform X1 [K12560]
- Marcks (117724607): myristoylated alanine-rich C-kinase substrate [K12561]
- Amph (117713642): amphiphysin isoform X1 [K12562]
- Bin1 (117719811): myc box-dependent-interacting protein 1 isoform X1 [K12562]
- Marcksl1 (117709626): MARCKS-related protein [K13536]
- Dock1 (117703414): dedicator of cytokinesis protein 1 isoform X1 [K13708]
- Inppl1 (117708562): phosphatidylinositol 3,4,5-trisphosphate 5-phosphatase 2 isoform X1 [K15909; EC 3.1.3.86]
- Pla2g4c (117700374): cytosolic phospholipase A2 gamma [K16342; EC 3.1.1.4]
- Pla2g4f (117703209): cytosolic phospholipase A2 zeta [K16342; EC 3.1.1.4]
- Pla2g4e (117703336): cytosolic phospholipase A2 epsilon isoform X1 [K16342; EC 3.1.1.4]
- Pla2g4d (117704087): cytosolic phospholipase A2 delta [K16342; EC 3.1.1.4]
- Pla2g4b (117704168): cytosolic phospholipase A2 beta [K16342; EC 3.1.1.4]
- Pla2g4a (117716597): cytosolic phospholipase A2 [K16342; EC 3.1.1.4]
- Pla2g4c (143440315): cytosolic phospholipase A2 gamma isoform X1 [K16342; EC 3.1.1.4]
- Pla2g6 (117718827): 85/88 kDa calcium-independent phospholipase A2 isoform X1 [K16343; EC 3.1.1.4]
- Actr2 (117712651): actin-related protein 2 isoform X1 [K17260]
- Prkce (117717018): protein kinase C epsilon type [K18050; EC 2.7.11.13]
- Actr3 (117716097): actin-related protein 3 [K18584]
- Actr3b (117720567): actin-related protein 3B isoform X1 [K18584]
- Prkcb (117717067): protein kinase C beta type isoform X1 [K19662; EC 2.7.11.13]
- Prkcg (117701003): protein kinase C gamma type isoform X1 [K19663; EC 2.7.11.13]
- Prkcg (143440904): protein kinase C gamma type [K19663; EC 2.7.11.13]
- Dnm2 (117713695): dynamin-2 isoform X1 [K23484; EC 3.6.5.5]
